Adenine and Adenosine Salvage III (PW549161)

Organism: Subdoligranulum variabile DSM 15176
Category: Metabolic
Propagated by homology from PW002072

Summary
Adenosine is first incorporated into the cytosol through either a nupG or a nupC transporter. Once in the cytosol, adenosine is degraded into adenine by reacting with a water and a adenosine nucleosidase, releasing a D-ribofuranose and a adenine. The adenine then reacts with a PRPP through a adenine phosphoribosyltransferase resulting in the release of a pyrophosphate and an AMP . The AMP in turn reacts with a water molecule through a AMP nucleosidase resulting in the release of a D-ribofuranose 5-phosphate and a adenine.

Proteins
Xanthine phosphoribosyltransferase

Genes in the diagram
SUBVAR_04250, SUBVAR_05185, SUBVAR_05366, xpt, SUBVAR_04337

Compounds and other labels in the diagram
Adenine; Adenosine; Adenosine monophosphate; D-Ribose 5-phosphate; Hydrogen Ion; Magnesium; Phosphoribosyl pyrophosphate; Protein; Pyrophosphate; Water; β-D-ribofuranose